# Efferocytosis - Agromyces aureus
KEGG pathway agy04148
Organism: Agromyces aureus (Prokaryotes > Bacteria > Actinomycetota > Agromyces)
The steps and any description are KEGG's general ones. This genome's genes are matched to them by orthology.
Class: Cellular Processes > Transport and catabolism

Genes
  ATC03_13670: arginase [K01476; EC 3.5.3.1]
  ATC03_05880: hypothetical protein [K01581; EC 4.1.1.17]
